Naphthalene degradation - Photorhabdus laumondii subsp. laumondii TTO1
KEGG pathway plu00626
Organism: Photorhabdus laumondii subsp. laumondii TTO1 (Prokaryotes > Bacteria > Enterobacteria > Photorhabdus)
Projected from a reference pathway through KEGG orthologs, so not all of it need apply to this organism.
Class: Metabolism > Xenobiotics biodegradation and metabolism

Reactions:
- Salicylate => 2,5-Dihydroxybenzoate. Salicylate + NADH + Oxygen + H+ <=> 2,5-Dihydroxybenzoate + NAD+ + H2O (R07709, EC 1.14.13.172). Catalysed by salicylate 5-hydroxylase large subunit: unnamed protein product (plu1000); salicylate 5-hydroxylase small subunit: unnamed protein product (plu1001).
- Salicylate => 2,5-Dihydroxybenzoate. Salicylate + NADPH + Oxygen + H+ <=> 2,5-Dihydroxybenzoate + NADP+ + H2O (R07710, EC 1.14.13.172). Catalysed by salicylate 5-hydroxylase large subunit: unnamed protein product; salicylate 5-hydroxylase small subunit: unnamed protein product.
- 1-Hydroxymethylnaphthalene => 1-Naphthaldehyde. 1-Hydroxymethylnaphthalene + NAD+ <=> 1-Naphthaldehyde + NADH + H+ (R06917, EC 1.1.1.1). Catalysed by S-(hydroxymethyl)glutathione dehydrogenase / alcohol dehydrogenase: adhC (plu4332); acetaldehyde dehydrogenase / alcohol dehydrogenase: adhE (plu2496); alcohol dehydrogenase: unnamed protein product (plu1563).
- (2-Naphthyl)methanol => 2-Naphthaldehyde. (2-Naphthyl)methanol + NAD+ <=> 2-Naphthaldehyde + NADH + H+ (R06927, EC 1.1.1.1). Catalysed by S-(hydroxymethyl)glutathione dehydrogenase / alcohol dehydrogenase: adhC; acetaldehyde dehydrogenase / alcohol dehydrogenase: adhE; alcohol dehydrogenase: unnamed protein product.
